Gut microbiome atlas model msp_0571: Porphyrin and chlorophyll metabolism
Organism: unclassified Ruminococcaceae (metagenomic species pangenome msp_0571)
18 reactions.
The model file names no subsystems; reactions are grouped by the subsystem or pathway that their identifiers have in BiGG, VMH, KEGG or MetaCyc, so a group may be only a fragment of its pathway.

1. 5-Aminolevulinate hydro-lyase(adding 5-aminolevulinate and (rxn00029), EC 4.2.1.24
   2 5-Aminolevulinate => 2 H2O + H+ + Porphobilinogen  (cytosol)

2. Porphobilinogen ammonia-lyase (polymerizing) (rxn00060), EC 2.5.1.61, 4.3.1.8
   H2O + 4 Porphobilinogen => 4 NH3 + Hydroxymethylbilane  (cytosol)

3. Hydroxymethylbilane hydro-lyase(cyclizing) (rxn02264), EC 4.2.1.75
   Hydroxymethylbilane <=> H2O + UroporphyrinogenIII  (cytosol)

4. S-Adenosyl-L-methionine:uroporphyrin-III C-methyltransferase (rxn02287), EC 2.1.1.107
   2 S-Adenosyl-L-methionine + UroporphyrinogenIII <=> 2 S-Adenosyl-homocysteine + 2 H+ + Precorrin 2  (cytosol)

5. (S)-4-Amino-5-oxopentanoate 4,5-aminomutase (rxn01629), EC 5.4.3.8
   5-Aminolevulinate <=> L-Glutamate1-semialdehyde  (cytosol)

6. L-glutamate-semialdehyde: NADP+ (rxn06591), EC 1.2.1.70
   NADPH + H+ + L-Glutamyl-tRNA-Glu <=> NADP + L-Glutamate1-semialdehyde + tRNA-Glu  (cytosol)

7. L-Glutamate:tRNA(Glu) ligase (AMP-forming) (rxn06937), EC 6.1.1.17, 6.1.1.24
   ATP + L-Glutamate + H+ + tRNA-Glu => PPi + AMP + L-Glutamyl-tRNA-Glu  (cytosol)

8. S-Adenosyl-L-methionine:uroporphyrin-III C-methyltransferase (rxn02056), EC 4.99.1.4
   2 H+ + Siroheme => Sirohydrochlorin + Fe2+  (cytosol)

9. S-Adenosyl-L-methionine:uroporphyrin-III C-methyltransferase (rxn02774), EC 1.3.1.76, 2.1.1.107
   NADH + H+ + Sirohydrochlorin => NAD + Precorrin 2  (cytosol)

10. Protoporphyrin ferro-lyase (rxn00224), EC 4.99.1.1
   Protoporphyrin + Fe2+ => Heme + 2 H+  (cytosol)

11. Coproporphyrinogen:oxygen oxidoreductase(decarboxylating) (rxn02303), EC 1.3.3.3
   O2 + 2 H+ + CoproporphyrinogenIII => 2 H2O + 2 CO2 + ProtoporphyrinogenIX  (cytosol)

12. Protoporphyrinogen-IX:oxygen oxidoreductase (rxn02304), EC 1.3.3.4
   3 O2 + 2 ProtoporphyrinogenIX => 6 H2O + 2 Protoporphyrin  (cytosol)

13. coproporphyrinogen-III:S-adenosyl-L-methionine (rxn04704), EC 1.3.99.22
   2 S-Adenosyl-L-methionine + CoproporphyrinogenIII <=> 2 CO2 + 2 L-Methionine + ProtoporphyrinogenIX + 2 5'-Deoxyadenosine  (cytosol)

14. Nicotinate-nucleotide:dimethylbenzimidazole (rxn02897), EC 2.4.2.21
   Nicotinate ribonucleotide + Dimethylbenzimidazole <=> H+ + Niacin + alpha-Ribazole 5'-phosphate  (cytosol)

15. alpha-ribazole 5-phosphate phosphatase (rxn03150), EC 3.1.3.73
   H2O + alpha-Ribazole 5'-phosphate => Phosphate + H+ + alpha-Ribazole  (cytosol)

16. cob(I)alamin adenosyltransferase (rxn08194), EC 2.5.1.17
   ATP + Cbl <=> Calomide + Triphosphate  (cytosol)

17. ATP:cob(I)yrinic acid-a,c-diamide Cobeta-adenosyltransferase (rxn03535), EC 2.5.1.17
   Triphosphate + Adenosyl cobyrinate diamide => ATP + Cob(I)yrinate diamide  (cytosol)

18. ATP:cobinamide Cobeta-adenosyltransferase (rxn05029), EC 2.5.1.17
   Triphosphate + Adenosyl cobinamide => ATP + Cobinamide  (cytosol)